Organism: Brassica rapa
Source: MapMan bin assignment (PLAZA 5.0)

Genes assigned to this bin (1):
- BraA09t39577Z

MapMan bin: Protein modification > phosphorylation > TKL protein kinase superfamily > RLCK-VII receptor-like protein kinase families > receptor-like protein kinase (RLCK-VIIb)
Identifier: 18.4.1.37.2
Parent bin: Protein modification > phosphorylation > TKL protein kinase superfamily > RLCK-VII receptor-like protein kinase families
